EMBL GEMs Fibrella aestuarina BUZ 2: Vitamins and Cofactor Biosynthesis
Organism: Fibrella aestuarina BUZ 2
4 reactions and 3 genes.
The model file names no subsystems; reactions are grouped by the subsystem or pathway that their identifiers have in BiGG, VMH, KEGG or MetaCyc, so a group may be only a fragment of its pathway.

reaction | equation | compartment | EC | gene rule | PMID
Acyl Carrier Protein Synthase | CoA + H2O -> 2 H+ + Pantetheine 4'-phosphate + Adenosine 3',5'-bisphosphate | cytosol | 3.6.1.- | WP_015331847.1 | -
Oxygen Independent coproporphyrinogen-III oxidase | 2 S-Adenosyl-L-methionine + Coproporphyrinogen III + 2 NADPH + 2 Ferredoxin (oxidized form 4:2) -> 2 CO2 + 2 5'-Deoxyadenosine + 2 H+ + 2 L-Methionine + 2 NADP+ + Protoporphyrinogen IX + 2 Ferredoxin (reduced form 4:2) | cytosol | - | WP_015329546.1 | -
5,10-methylenetetrahydrofolate reductase (FADH2) | FADH2 + H+ + 5,10-Methylenetetrahydrofolate -> 5-Methyltetrahydrofolate + FAD | cytosol | 1.7.99.5 | - | -
Phosphopantothenate-cysteine ligase | D-4'-Phosphopantothenate + CTP + L-Cysteine -> N-((R)-4-Phosphopantothenoyl)-L-cysteine + CDP + H+ + Phosphate | cytosol | 6.3.2.5 | WP_015332991.1 | -

Genes: WP_015331847.1, WP_015329546.1, WP_015332991.1